Organism: Streptococcus thermophilus CBC-S77
Source: Streptococcus_thermophilus_CBC_S77_PGDB PathoLogic 1.0 (computationally predicted pathway/genome database)

Reaction steps:
1. UDP + a reduced thioredoxin => dUDP + an oxidized thioredoxin + H2O (EC 1.17.4.1)
   enzyme: Ribonucleoside-diphosphate reductase subunit alpha 1, encoded by nrdE1 (NDNNOAAD_00734)
2. ATP + dUDP => ADP + dUTP (EC 2.7.4.6)
   enzyme: Nucleoside diphosphate kinase, encoded by ndk (NDNNOAAD_00910)
3. dUTP + H2O => H+ + dUMP + diphosphate (EC 3.6.1.23, 3.6.1.9)
   enzyme: Deoxyuridine 5'-triphosphate nucleotidohydrolase, encoded by dut (NDNNOAAD_00843)
   enzyme: dITP/XTP pyrophosphatase, encoded by rdgB (NDNNOAAD_00790)
4. a 5,10-methylenetetrahydrofolate + dUMP => dTMP + a 7,8-dihydrofolate (EC 2.1.1.45)
   enzyme: Thymidylate synthase, encoded by thyA (NDNNOAAD_00155)
5. ATP + dTMP => ADP + dTDP (EC 2.7.4.12, 2.7.4.13, 2.7.4.9)
   enzyme: Thymidylate kinase, encoded by tmk (NDNNOAAD_00824)
6. ATP + dTDP => ADP + dTTP (EC 2.7.4.6)
   enzyme: Nucleoside diphosphate kinase, encoded by ndk (NDNNOAAD_00910)
7. H2O + CTP => H+ + phosphate + CDP (EC 3.6.1.15)
   no enzyme is linked to this step in the database
8. CDP + a reduced thioredoxin => dCDP + an oxidized thioredoxin + H2O (EC 1.17.4.1)
   enzyme: Ribonucleoside-diphosphate reductase subunit alpha 1, encoded by nrdE1 (NDNNOAAD_00734)
9. ATP + dCDP => ADP + dCTP (EC 2.7.4.6)
   enzyme: Nucleoside diphosphate kinase, encoded by ndk (NDNNOAAD_00910)

Genes (6): nrdE1, ndk, dut, rdgB, thyA, tmk

This is the pathway pyrimidine deoxyribonucleotides de novo biosynthesis I

Identifier: PWY-7184
Pathway class: Metabolic Clusters; Pyrimidine Deoxyribonucleotide De Novo Biosynthesis
Linked pathways: dUMP -> pyrimidine deoxyribonucleosides salvage; dTMP -> pyrimidine deoxyribonucleosides salvage
Evidence: computational
